Trbc1
Organism: Mus musculus (translated from human by orthology)
Identifier: A0A0A6YWV4

Regulation collected from pathway and interaction resources:
Foxp3 (Forkhead box protein P3) regulates transcription of Trbc1 [HTRIdb; PMID 20554955]
Binding partners, no direction known: H2-Eb1 [HINT, SPIKE; PMID 17334368, 17145710]; Trac [HINT, SPIKE; PMID 11060013, 11877480, 12429093, 12530975, 12796775, 16079912, 16186824, 16474394, 16520393, 16600963, 16962135, 17259989, 17334368, 19605354, 19698083, 20064448, 21081917, 21124993, 21964029, 23569211, 23698002, 23727893, 24759101, 25642819, 37100059]